Pentose phosphate pathway in Aurantimonas manganoxydans SI85-9A1

Class: Carbohydrate degradation. Proteins placed by automatic annotation (unreviewed entries).

Sub-pathway: D-ribose 5-phosphate from D-ribulose 5-phosphate (non-oxidative stage)
Step 1 of 1: ribose-5-phosphate isomerase (EC 5.3.1.6). Genes: rpiA (SI859A1_02068, Q1YMX7)
  aldehydo-D-ribose 5-phosphate = D-ribulose 5-phosphate [RHEA:14657]

Sub-pathway: D-glyceraldehyde 3-phosphate and beta-D-fructose 6-phosphate from D-ribose 5-phosphate and D-xylulose 5-phosphate (non-oxidative stage)
Step 2 of 3: transaldolase (EC 2.2.1.2). Genes: tal (SI859A1_00747, Q1YK96)
  D-sedoheptulose 7-phosphate + D-glyceraldehyde 3-phosphate = D-erythrose 4-phosphate + beta-D-fructose 6-phosphate [RHEA:17053]

Sub-pathway: D-ribulose 5-phosphate from D-glucose 6-phosphate (oxidative stage)
Step 1 of 3: glucose-6-phosphate dehydrogenase (NADP(+)) (EC 1.1.1.49); glucose-6-phosphate dehydrogenase [NAD(P)(+)] (EC 1.1.1.363). Genes: zwf (SI859A1_00360, Q1YH78)
  D-glucose 6-phosphate + NADP(+) = 6-phospho-D-glucono-1,5-lactone + NADPH + H(+) [RHEA:15841]
Step 2 of 3: 6-phosphogluconolactonase (EC 3.1.1.31). Genes: pgl (SI859A1_00359, Q1YH79)
  6-phospho-D-glucono-1,5-lactone + H2O = 6-phospho-D-gluconate + H(+) [RHEA:12556]
Step 3 of 3: phosphogluconate dehydrogenase (NADP(+)-dependent, decarboxylating) (EC 1.1.1.44). Genes: SI859A1_03172 (Q1YFK8)
  6-phospho-D-gluconate + NADP(+) = D-ribulose 5-phosphate + CO2 + NADPH [RHEA:10116]
